Pyridoxal 5'-phosphate salvage in Noviherbaspirillum humi

Class: Cofactor metabolism. Proteins placed by automatic annotation (unreviewed entries).

Sub-pathway: pyridoxal 5'-phosphate from pyridoxine 5'-phosphate
Step 1 of 1: pyridoxal 5'-phosphate synthase (EC 1.4.3.5). Genes: pdxH (SAMN06265795_102466, A0A239E2I3)
  pyridoxine 5'-phosphate + O2 = pyridoxal 5'-phosphate + H2O2 [RHEA:15149]
  pyridoxamine 5'-phosphate + O2 + H2O = pyridoxal 5'-phosphate + H2O2 + NH4(+) [RHEA:15817]
